5-methoxycarbonylmethyl-2-thiouridine-tRNA biosynthesis in Laodelphax striatellus

Class: tRNA modification. Proteins placed by automatic annotation (unreviewed entries).

Member: tRNA carboxymethyluridine synthase (EC 2.3.1.311). Genes: LSTR_LSTR004039 (A0A482WG39)
  uridine(34) in tRNA + acetyl-CoA + S-adenosyl-L-methionine + H2O = 5-(carboxymethyl)uridine(34) in tRNA + 5'-deoxyadenosine + L-methionine + CoA + 2 H(+) [RHEA:61020]
Other members. Genes: LSTR_LSTR010555 (A0A482WT11), LSTR_LSTR015983 (A0A482WZD8), LSTR_LSTR014417 (A0A482X2Y0), LSTR_LSTR002686 (A0A482X5K0), LSTR_LSTR004399 (A0A482XAE8), LSTR_LSTR009946 (A0A482XGM4), LSTR_LSTR000633 (A0A482XH75), LSTR_LSTR007874 (A0A482XQQ1), LSTR_LSTR002136 (A0A482XRG3), LSTR_LSTR003050 (A0A482XTK4)
